UDP-alpha-D-glucuronate biosynthesis in Reticulibacter mediterranei

Class: Nucleotide-sugar biosynthesis. Proteins placed by automatic annotation (unreviewed entries).

Sub-pathway: UDP-alpha-D-glucuronate from UDP-alpha-D-glucose
Step 1 of 1: UDP-glucose 6-dehydrogenase (EC 1.1.1.22). Genes: KSF_030320 (A0A8J3ICQ5)
  UDP-alpha-D-glucose + 2 NAD(+) + H2O = UDP-alpha-D-glucuronate + 2 NADH + 3 H(+) [RHEA:23596]
